LPS O-antigen biosynthesis in Photobacterium aphoticum

Class: Bacterial outer membrane biogenesis. Proteins placed by automatic annotation (unreviewed entries).

Member: dTDP-4-dehydrorhamnose reductase (EC 1.1.1.133). Genes: ABT58_20260 (A0A0J1GF63), ABT58_13005 (A0A0J1GLG9)
  dTDP-beta-L-rhamnose + NADP(+) = dTDP-4-dehydro-beta-L-rhamnose + NADPH + H(+) [RHEA:21796]
Member: UDP-N-acetylglucosamine--undecaprenyl-phosphate N-acetylglucosaminephosphotransferase (EC 2.7.8.33). Genes: wecA (ABT58_20205, A0A0J1GGN1), wecA (ABT58_20320, A0A0J1GGP8), wecA (ABT58_20195, A0A0J1GHA2)
  di-trans,octa-cis-undecaprenyl phosphate + UDP-N-acetyl-alpha-D-glucosamine = N-acetyl-alpha-D-glucosaminyl-di-trans,octa-cis-undecaprenyl diphosphate + UMP [RHEA:28090]
